DTTP biosynthesis in Paucilactobacillus suebicus DSM 5007 = KCTC 3549

Class: Pyrimidine metabolism. Proteins placed by automatic annotation (unreviewed entries).

Member: thymidylate synthase (EC 2.1.1.45). Genes: thyA (FD16_GL000660, A0A0R1W8R2)
  dUMP + (6R)-5,10-methylene-5,6,7,8-tetrahydrofolate = 7,8-dihydrofolate + dTMP [RHEA:12104]
